# Nitrotoluene degradation - Microcella alkaliphila
KEGG pathway malk00633
Organism: Microcella alkaliphila (Prokaryotes > Bacteria > Actinomycetota > Microcella)
The steps and any description are KEGG's general ones. This genome's genes are matched to them by orthology.
Class: Metabolism > Xenobiotics biodegradation and metabolism

Reactions
  Trinitrotoluene => 4-Hydroxylamino-2,6-dinitrotoluene. Trinitrotoluene + 2 NADPH + 2 H+ <=> 4-Hydroxylamino-2,6-dinitrotoluene + 2 NADP+ + H2O (R08014, EC 1.-.-.-). Catalysed by N-ethylmaleimide reductase: MalAC0309_0986.
  Trinitrotoluene => 4-Hydroxylamino-2,6-dinitrotoluene. Trinitrotoluene + 2 NADH + 2 H+ <=> 4-Hydroxylamino-2,6-dinitrotoluene + 2 NAD+ + H2O (R08017, EC 1.-.-.-). Catalysed by N-ethylmaleimide reductase: MalAC0309_0986.
  Trinitrotoluene => 2-Hydroxylamino-4,6-dinitrotoluene. Trinitrotoluene + 2 NADH + 2 H+ <=> 2-Hydroxylamino-4,6-dinitrotoluene + 2 NAD+ + H2O (R08042, EC 1.-.-.-). Catalysed by N-ethylmaleimide reductase: MalAC0309_0986.
